Organism: Embleya hyalina. Proteins placed by automatic annotation (unreviewed entries).

Sub-pathway: 7,8-dihydroneopterin triphosphate from GTP
Step 1 of 1: GTP cyclohydrolase I (EC 3.5.4.16). Genes: folE (EHYA_04939, A0A401YRM6)
  GTP + H2O = 7,8-dihydroneopterin 3'-triphosphate + formate + H(+) [RHEA:17473]

Pathway: 7,8-dihydroneopterin triphosphate biosynthesis (cofactor biosynthesis) in Embleya hyalina.
